D-ribose degradation in Pseudomassariella vexata

Class: Carbohydrate metabolism. Proteins placed by automatic annotation (unreviewed entries).

Sub-pathway: D-ribose 5-phosphate from beta-D-ribopyranose
Step 2 of 2: ribokinase (EC 2.7.1.15). Genes: BCR38DRAFT_485934 (A0A1Y2DVF2)
  D-ribose + ATP = D-ribose 5-phosphate + ADP + H(+) [RHEA:13697]
